Isopentenyl diphosphate biosynthesis via mevalonate pathway in Weissella paramesenteroides ATCC 33313

Class: Isoprenoid biosynthesis. Proteins placed by automatic annotation (unreviewed entries).

Other members. Genes: HMPREF0877_1386 (C5RBP0), mvk (HMPREF0877_1388, C5RBP2)
